One subsystem of EMBL GEMs Aliagarivorans marinus DSM 23064, a genome-scale metabolic model of Aliagarivorans marinus DSM 23064: 3 reactions and 6 genes.
The model file names no subsystems; reactions are grouped by the subsystem or pathway that their identifiers have in BiGG, VMH, KEGG or MetaCyc, so a group may be only a fragment of its pathway.

1. Alcohol dehydrogenase  glycerol  NADP, EC 1.1.1.72
   D-Glyceraldehyde + H+ + NADPH -> Glycerol + NADP+  (cytosol)
   Genes: WP_026970379.1 or WP_026973217.1 or WP_026973262.1

2. Dihydroxyacetone kinase, EC 2.7.1.29
   ATP + Dihydroxyacetone -> ADP + Dihydroxyacetone phosphate + H+  (cytosol)
   Genes: WP_026971281.1

3. D-Glyceraldehyde dehydrogenase, EC 1.2.1.3
   D-Glyceraldehyde + H2O + NAD+ -> (R)-Glycerate + 2 H+ + NADH  (cytosol)
   Genes: WP_026971295.1 or WP_051333548.1

Subsystem: Glycerolipid metabolism